Organism: Salvia bowleyana
Source: MapMan bin assignment (PLAZA 5.0)

Genes assigned to this bin (2):
- SalBow6G3380
- SalBow6G4226

MapMan bin: Cellular respiration > oxidative phosphorylation > cytochrome c oxidase complex > accessory assembly components > component COX15
Identifier: 2.4.5.2.3
Parent bin: Cellular respiration > oxidative phosphorylation > cytochrome c oxidase complex > accessory assembly components
